L-tryptophan biosynthesis in Halorubrum halodurans

Class: Amino-acid biosynthesis. Proteins placed by automatic annotation (unreviewed entries).

Sub-pathway: L-tryptophan from chorismate
Step 1 of 5: anthranilate synthase (EC 4.1.3.27). Genes: trpE (DJ70_06730, A0A256ILR0)
  chorismate + L-glutamine = anthranilate + pyruvate + L-glutamate + H(+) [RHEA:21732]
Step 2 of 5: anthranilate phosphoribosyltransferase (EC 2.4.2.18). Genes: trpD (DJ70_06740, A0A256IKL7)
  N-(5-phospho-beta-D-ribosyl)anthranilate + diphosphate = 5-phospho-alpha-D-ribose 1-diphosphate + anthranilate [RHEA:11768]
Step 3 of 5: phosphoribosylanthranilate isomerase (EC 5.3.1.24). Genes: trpF (DJ70_06735, A0A256IKK7)
  N-(5-phospho-beta-D-ribosyl)anthranilate = 1-(2-carboxyphenylamino)-1-deoxy-D-ribulose 5-phosphate [RHEA:21540]
Step 5 of 5: tryptophan synthase (EC 4.2.1.20). Genes: trpB (DJ70_14390, A0A256ICI3), trpB (DJ70_12570, A0A256IFB6), trpA (DJ70_12565, A0A256IFC0)
  (1S,2R)-1-C-(indol-3-yl)glycerol 3-phosphate + L-serine = D-glyceraldehyde 3-phosphate + L-tryptophan + H2O [RHEA:10532]

Not placed at a step:
Member: isochorismate synthase (EC 5.4.4.2). Genes: DJ70_07155 (A0A256IK78)
  chorismate = isochorismate [RHEA:18985]
